A KEGG organism pathway
Organism: Cruoricaptor ignavus (Prokaryotes > Bacteria > Bacteroidota > Cruoricaptor)
The steps and any description are KEGG's general ones. This genome's genes are matched to them by orthology.
Only part of this genome's gene assignments is listed here.

[Reaction sequence 1]
1) L-Aspartate => Iminoaspartate. L-Aspartate + Oxygen <=> Iminoaspartate + Hydrogen peroxide (R00481, EC 1.4.3.16). Catalysed by L-aspartate oxidase: nadB (IMZ16_07375).
2) Iminoaspartate => Quinolinate. Quinolinate + 2 H2O + Orthophosphate <=> Iminoaspartate + Glycerone phosphate (R04292, EC 2.5.1.72). Catalysed by quinolinate synthase: nadA (IMZ16_04985).
3) Quinolinate => Nicotinate D-ribonucleotide. Nicotinate D-ribonucleotide + Diphosphate + CO2 <=> Quinolinate + 5-Phospho-alpha-D-ribose 1-diphosphate (R03348, EC 2.4.2.19). Catalysed by nicotinate-nucleotide pyrophosphorylase (carboxylating): nadC (IMZ16_07180).
4) Nicotinate D-ribonucleotide <=> Deamino-NAD+. ATP + Nicotinate D-ribonucleotide <=> Diphosphate + Deamino-NAD+ (R03005, EC 2.7.7.18). Catalysed by nicotinate-nucleotide adenylyltransferase: IMZ16_05115.
5) Deamino-NAD+ => NAD+. ATP + Deamino-NAD+ + Ammonia <=> AMP + Diphosphate + NAD+ (R00189, EC 6.3.1.5). Catalysed by NAD+ synthase: nadE (IMZ16_09920).

[Further reactions]
  Succinate semialdehyde => Succinate. Succinate semialdehyde + NAD+ + H2O <=> Succinate + NADH + H+ (R00713, EC 1.2.1.16). Catalysed by succinate-semialdehyde dehydrogenase / glutarate-semialdehyde dehydrogenase: IMZ16_04790.
  Succinate semialdehyde => Succinate. Succinate semialdehyde + NADP+ + H2O <=> Succinate + NADPH + H+ (R00714, EC 1.2.1.16, 1.2.1.79). Catalysed by succinate-semialdehyde dehydrogenase / glutarate-semialdehyde dehydrogenase: IMZ16_04790.
  Nicotinate D-ribonucleotide <=> Nicotinate. Nicotinate D-ribonucleotide + Diphosphate + ADP + Orthophosphate <=> Nicotinate + 5-Phospho-alpha-D-ribose 1-diphosphate + ATP + H2O + H+ (R01724, EC 6.3.4.21). Catalysed by nicotinate phosphoribosyltransferase: pncB (IMZ16_05560).
  Nicotinate D-ribonucleotide => Nicotinate D-ribonucleoside. Nicotinate D-ribonucleotide + H2O <=> Nicotinate D-ribonucleoside + Orthophosphate (R03346, EC 3.1.3.5). Catalysed by 5'-nucleotidase: IMZ16_08350; 5'/3'-nucleotidase: surE (IMZ16_06520).
  Nicotinate D-ribonucleoside <=> Nicotinate. Nicotinate D-ribonucleoside + Orthophosphate <=> Nicotinate + alpha-D-Ribose 1-phosphate + H+ (R02295, EC 2.4.2.1). Catalysed by purine-nucleoside phosphorylase: IMZ16_04370.
  Nicotinamide => Nicotinate. Nicotinamide + H2O <=> Nicotinate + Ammonia (R01268, EC 3.5.1.19). Catalysed by nicotinamidase/pyrazinamidase: pncA (IMZ16_01755).
  Nicotinamide D-ribonucleotide <=> NAD+. ATP + Nicotinamide D-ribonucleotide <=> Diphosphate + NAD+ (R00137, EC 2.7.7.18). Catalysed by nicotinate-nucleotide adenylyltransferase: IMZ16_05115.
  NAD+ => NADP+. ATP + NAD+ <=> ADP + NADP+ (R00104, EC 2.7.1.23). Catalysed by NAD+ kinase: IMZ16_06160.
  NAD+ => Nicotinamide. NAD+ + Histone N6-acetyl-L-lysine + H2O <=> Nicotinamide + Histone-L-lysine + O-Acetyl-ADP-ribose + H+ (R10633, EC 2.3.1.286). Catalysed by NAD-dependent protein deacetylase/lipoamidase: IMZ16_10185.
  NAD+ => Nicotinamide. NAD+ + Protein N6-acetyl-L-lysine + H2O <=> Nicotinamide + Protein lysine + O-Acetyl-ADP-ribose + H+ (R10634, EC 2.3.1.286). Catalysed by NAD-dependent protein deacetylase/lipoamidase: IMZ16_10185.
  Nicotinamide D-ribonucleotide => Nicotinamide-beta-riboside. Nicotinamide D-ribonucleotide + H2O <=> Nicotinamide-beta-riboside + Orthophosphate (R02323, EC 3.1.3.5). Catalysed by 5'-nucleotidase: IMZ16_08350; 5'/3'-nucleotidase: surE.
  Nicotinamide-beta-riboside <=> Nicotinamide. Nicotinamide-beta-riboside + Orthophosphate <=> Nicotinamide + alpha-D-Ribose 1-phosphate (R02294, EC 2.4.2.1). Catalysed by purine-nucleoside phosphorylase: IMZ16_04370.

This pathway is Nicotinate and nicotinamide metabolism - Cruoricaptor ignavus.
KEGG pathway civ00760
Class: Metabolism > Metabolism of cofactors and vitamins

[Modules complete in this genome]
  NAD biosynthesis, aspartate => quinolinate => NAD (M00115)
